Pathway: Other glycan degradation - Octopus sinensis (East Asian common octopus)
KEGG pathway osn00511
Organism: Octopus sinensis (East Asian common octopus) (Eukaryotes > Animals > other Protostomes > Mollusks)
Genes are placed on KEGG's reference pathway by orthology. The organism may not use every step.
Class: Metabolism > Glycan biosynthesis and metabolism

[Genes]
* 115211652: beta-galactosidase [K12309; EC 3.2.1.23]
* 115209344: beta-hexosaminidase-like isoform X1 [K12373; EC 3.2.1.52]
* 115210295: beta-hexosaminidase subunit beta [K12373; EC 3.2.1.52]
* 115210554: beta-hexosaminidase subunit beta-like isoform X1 [K12373; EC 3.2.1.52]
* 115210690: N,N'-diacetylchitobiase [K12373; EC 3.2.1.52]
* 115219984: beta-hexosaminidase-like [K12373; EC 3.2.1.52]
* 115230409: beta-hexosaminidase subunit alpha [K12373; EC 3.2.1.52]
* 115214057: hexosaminidase D isoform X2 [K14459; EC 3.2.1.52]
* 115228653: alpha-mannosidase 2C1 isoform X1 [K01191; EC 3.2.1.24]
* 115211875: lysosomal alpha-mannosidase [K12311; EC 3.2.1.24]
* 115214113: lysosomal alpha-mannosidase [K12311; EC 3.2.1.24]
* 115220912: beta-mannosidase [K01192; EC 3.2.1.25]
* 115212398: LOW QUALITY PROTEIN: cytosolic endo-beta-N-acetylglucosaminidase-like [K01227; EC 3.2.1.96]
* 115211891: alpha-L-fucosidase [K01206; EC 3.2.1.51]
* 115223076: alpha-L-fucosidase-like [K01206; EC 3.2.1.51]
* 115223232: alpha-L-fucosidase-like isoform X1 [K01206; EC 3.2.1.51]
* 115223279: alpha-L-fucosidase [K01206; EC 3.2.1.51]
* 115232514: alpha-L-fucosidase [K01206; EC 3.2.1.51]
* 115211726: N(4)-(Beta-N-acetylglucosaminyl)-L-asparaginase [K01444; EC 3.5.1.26]
* 115212341: N(4)-(Beta-N-acetylglucosaminyl)-L-asparaginase [K01444; EC 3.5.1.26]
* 115220268: lysosomal acid glucosylceramidase [K01201; EC 3.2.1.45]
* 115218098: non-lysosomal glucosylceramidase isoform X1 [K17108; EC 3.2.1.45]
